A KEGG organism pathway
Organism: Saccharothrix isguenensis (Prokaryotes > Bacteria > Actinomycetota > Saccharothrix)
The steps and any description are KEGG's general ones. This genome's genes are matched to them by orthology.
Only part of this genome's gene assignments is listed here.

Reactions:
- L-Histidinol => L-Histidinal. L-Histidinol + NAD+ <=> L-Histidinal + NADH + H+ (R03012, EC 1.1.1.23). Catalysed by histidinol dehydrogenase: hisD (ACRAKI_28740).
- L-Histidinal => L-Histidine. L-Histidinal + H2O + NAD+ <=> L-Histidine + NADH + H+ (R01163, EC 1.1.1.23). Catalysed by histidinol dehydrogenase: hisD.
- Urocanate => 4-Imidazolone-5-propanoate. 4-Imidazolone-5-propanoate <=> Urocanate + H2O (R02914, EC 4.2.1.49). Catalysed by urocanate hydratase: hutU (ACRAKI_31915).
- 4-Imidazolone-5-propanoate => N-Formimino-L-glutamate. 4-Imidazolone-5-propanoate + H2O <=> N-Formimino-L-glutamate (R02288, EC 3.5.2.7). Catalysed by imidazolonepropionase: hutI (ACRAKI_31900).

Name of this pathway: Histidine metabolism - Saccharothrix isguenensis
KEGG pathway sisg00340
Class: Metabolism > Amino acid metabolism
